Organism: Magnolia biondii
Source: MapMan bin assignment (PLAZA 5.0)

Genes assigned to this bin (1):
- MBI03_g42617_MAGBIO

MapMan bin: Protein biosynthesis > organelle machinery > mitochondrial ribosome > large ribosomal subunit proteome > component mtRPL20
Identifier: 17.7.1.1.19
Parent bin: Protein biosynthesis > organelle machinery > mitochondrial ribosome > large ribosomal subunit proteome
